L-arginine biosynthesis in Cronobacter sakazakii ATCC BAA-894

Class: Amino-acid biosynthesis. Proteins placed by automatic annotation (unreviewed entries).

Sub-pathway: L-ornithine from N(2)-acetyl-L-ornithine (linear)
Step 1 of 1: acetylornithine deacetylase (EC 3.5.1.16). Genes: argE (ESA_03810, A7ML83)
  N(2)-acetyl-L-ornithine + H2O = L-ornithine + acetate [RHEA:15941]

Sub-pathway: N(2)-acetyl-L-ornithine from L-glutamate
Step 1 of 4: amino-acid N-acetyltransferase (EC 2.3.1.1). Genes: argA (ESA_00491, A7MR21)
  L-glutamate + acetyl-CoA = N-acetyl-L-glutamate + CoA + H(+) [RHEA:24292]
Step 3 of 4: N-acetyl-gamma-glutamyl-phosphate reductase (EC 1.2.1.38). Genes: argC (ESA_03809, A7ML82)
  N-acetyl-L-glutamate 5-semialdehyde + phosphate + NADP(+) = N-acetyl-L-glutamyl 5-phosphate + NADPH + H(+) [RHEA:21588]
Step 4 of 4: acetylornithine transaminase (EC 2.6.1.11); succinyldiaminopimelate transaminase (EC 2.6.1.17). Genes: argD (ESA_04374, A7ME32), argD (ESA_02157, A7MNW0)
  N(2)-acetyl-L-ornithine + 2-oxoglutarate = N-acetyl-L-glutamate 5-semialdehyde + L-glutamate [RHEA:18049]
  N-succinyl-(2S,6S)-2,6-diaminopimelate + 2-oxoglutarate = (S)-2-succinylamino-6-oxoheptanedioate + L-glutamate [RHEA:11960]

Sub-pathway: carbamoyl phosphate from bicarbonate
Step 1 of 1: carbamoyl-phosphate synthase (glutamine-hydrolyzing) (EC 6.3.5.5). Genes: carA (ESA_03298, A7MI93)
  hydrogencarbonate + L-glutamine + 2 ATP + H2O = carbamoyl phosphate + L-glutamate + 2 ADP + phosphate + 2 H(+) [RHEA:18633]
  L-glutamine + H2O = L-glutamate + NH4(+) [RHEA:15889]
Step 1 of 1: carbamoyl-phosphate synthase (glutamine-hydrolyzing) (EC 6.3.5.5); carbamoyl-phosphate synthase (ammonia) (EC 6.3.4.16). Genes: carB (ESA_03297, A7MIA6)
  hydrogencarbonate + L-glutamine + 2 ATP + H2O = carbamoyl phosphate + L-glutamate + 2 ADP + phosphate + 2 H(+) [RHEA:18633]
  hydrogencarbonate + NH4(+) + 2 ATP = carbamoyl phosphate + 2 ADP + phosphate + 2 H(+) [RHEA:18029]

Sub-pathway: L-arginine from L-ornithine and carbamoyl phosphate
Step 1 of 3: ornithine carbamoyltransferase (EC 2.1.3.3). Genes: argI (ESA_03453, A7MIU6), argI (ESA_03477, A7MQF6)
  carbamoyl phosphate + L-ornithine = L-citrulline + phosphate + H(+) [RHEA:19513]

Not placed at a step:
Other members. Genes: argR (ESA_03480, A7MQF9)
